Amino acid metabolism > biosynthesis > shikimate family > tryptophan > tryptophan synthase heterodimer
Phyllostachys edulis, MapMan bin assignment (PLAZA 5.0)

Identifier: 4.1.5.3.5
Parent bin: Amino acid metabolism > biosynthesis > shikimate family > tryptophan
Child terms with annotated genes: Amino acid metabolism > biosynthesis > shikimate family > tryptophan > tryptophan synthase heterodimer > subunit alpha (8); Amino acid metabolism > biosynthesis > shikimate family > tryptophan > tryptophan synthase heterodimer > subunit beta (2)

Amino acid metabolism > biosynthesis > shikimate family > tryptophan > tryptophan synthase heterodimer > subunit alpha (8):
- PH02Gene06738
- PH02Gene06739
- PH02Gene11848
- PH02Gene11850
- PH02Gene11851
- PH02Gene11852
- PH02Gene20304
- PH02Gene23711

Amino acid metabolism > biosynthesis > shikimate family > tryptophan > tryptophan synthase heterodimer > subunit beta (2):
PH02Gene10139, PH02Gene15732
